AGORA2 Enterobacter roggenkampii 35734: Pentose phosphate pathway
Organism: Enterobacter roggenkampii 35734
25 reactions and 27 genes.

1. Deoxyribokinase (DRBK), EC 2.7.1.15
   ATP + 2-deoxy-D-ribose → 2-deoxy-D-ribose 5-phosphate(2-) + ADP + proton  (cytosol)
   Genes: LI67_RS24310
   Rhea 30874; KEGG R02750; MetaNetX MNXR97781

2. 2-Deoxy-D-ribose-5-phosphate acetaldehyde-lyase (DRPAr), EC 4.1.2.4
   2-deoxy-D-ribose 5-phosphate(2-) ⇌ Acetaldehyde + Glyceraldehyde 3-phosphate  (cytosol)
   Genes: LI67_RS04110
   MetaNetX MNXR50871

3. 2-dehydro-3-deoxy-D-gluconate-6-phosphate (EDA_R), EC 4.1.2.14
   2-Dehydro-3-deoxy-D-gluconate 6-phosphate ⇌ Glyceraldehyde 3-phosphate + Pyruvate  (cytosol)
   Genes: LI67_RS12225 and (LI67_RS12225 or LI67_RS03380)
   MetaNetX MNXR55318

4. Transaldolase (TALA), EC 2.2.1.2
   Glyceraldehyde 3-phosphate + Sedoheptulose 7-phosphate ⇌ D-Erythrose 4-phosphate + D-Fructose 6-phosphate  (cytosol)
   Genes: LI67_RS17265 or LI67_RS04240 or LI67_RS23665 or LI67_RS07770
   KEGG R01827; MetaNetX MNXR104715

5. Sedoheptulose 1,7-bisphosphate D-glyceraldehyde-3-phosphate-lyase (FBA3), EC 4.1.2.13
   Sedoheptulose 1,7-bisphosphate ⇌ Dihydroxyacetone phosphate + D-Erythrose 4-phosphate  (cytosol)
   Genes: LI67_RS19520 or LI67_RS15785
   MetaNetX MNXR2186

6. Transketolase (TKT2), EC 2.2.1.1
   D-Erythrose 4-phosphate + D-xylulose 5-phosphate(2-) ⇌ D-Fructose 6-phosphate + Glyceraldehyde 3-phosphate  (cytosol)
   Genes: (LI67_RS17270 or LI67_RS19535) or LI67_RS16520 or LI67_RS16525
   KEGG R01830; MetaNetX MNXR104869

7. Transketolase (TKT1), EC 2.2.1.1
   alpha-D-Ribose 5-phosphate + D-xylulose 5-phosphate(2-) ⇌ Glyceraldehyde 3-phosphate + Sedoheptulose 7-phosphate  (cytosol)
   Genes: (LI67_RS19535 or LI67_RS17270) or LI67_RS16520 or LI67_RS16525
   MetaNetX MNXR104868

8. ATPSedoheptulose 7-phosphate 1-phosphotransferase (PFK_3), EC 2.7.1.11
   ATP + Sedoheptulose 7-phosphate → ADP + proton + Sedoheptulose 1,7-bisphosphate  (cytosol)
   Genes: LI67_RS23795
   MetaNetX MNXR4174

9. 2-Deoxy-D-Ribose 1-Phosphate 1, 5-Phosphomutase Ec:5.4.2.7 (r0570)
   2-Deoxy-D-ribose 1-phosphate ⇌ 2-deoxy-D-ribose 5-phosphate(2-)  (cytosol)
   Genes: LI67_RS04120
   MetaNetX MNXR4396

10. beta-D-Glucose-6-phosphateNADP+ 1-oxoreductase (G6PBDH), EC 1.1.1.49
   beta-D-glucose 6-phosphate + Nicotinamide adenine dinucleotide phosphate ⇌ 6-phospho-D-glucono-1,5-lactone + proton + Nicotinamide adenine dinucleotide phosphate - reduced  (cytosol)
   Genes: LI67_RS12215
   MetaNetX MNXR2456

11. 6-Phosphogluconolactonase (PGL), EC 3.1.1.31
   6-phospho-D-glucono-1,5-lactone + Water → 6-Phospho-D-gluconate + proton  (cytosol)
   Genes: LI67_RS07410
   Rhea 12559; KEGG R02035; MetaNetX MNXR102539

12. 6-phosphogluconate dehydratase (EDD), EC 4.2.1.12
   6-Phospho-D-gluconate → 2-Dehydro-3-deoxy-D-gluconate 6-phosphate + Water  (cytosol)
   Genes: LI67_RS12220
   MetaNetX MNXR1874

13. Phosphogluconate Dehydrogenase (GND), EC 1.1.1.351, 1.1.1.44
   6-Phospho-D-gluconate + Nicotinamide adenine dinucleotide phosphate → Carbon dioxide + Nicotinamide adenine dinucleotide phosphate - reduced + D-ribulose 5-phosphate(2-)  (cytosol)
   Genes: LI67_RS15640 or LI67_RS11270
   Rhea 10119; KEGG R01528; MetaNetX MNXR100389

14. Ribulose 5-Phosphate 3-Epimerase (RPE), EC 5.1.3.1
   D-ribulose 5-phosphate(2-) ⇌ D-xylulose 5-phosphate(2-)  (cytosol)
   Genes: LI67_RS22330
   KEGG R01529; MetaNetX MNXR104083

15. Ribose-5-Phosphate Isomerase (RPI), EC 5.3.1.6
   alpha-D-Ribose 5-phosphate ⇌ D-ribulose 5-phosphate(2-)  (cytosol)
   Genes: LI67_RS19495
   MetaNetX MNXR104084

16. phosphogluconate dehydrogenase, NAD-dependent (GND2)
   6-Phospho-D-gluconate + Nicotinamide adenine dinucleotide → Carbon dioxide + Nicotinamide adenine dinucleotide - reduced + D-ribulose 5-phosphate(2-)  (cytosol)
   Genes: LI67_RS15640 or LI67_RS11270
   MetaNetX MNXR22552

17. glucose 6-phosphate dehydrogenase (G6PDH2)
   D-Glucose 6-phosphate + Nicotinamide adenine dinucleotide phosphate → 6-phospho-D-glucono-1,5-lactone + proton + Nicotinamide adenine dinucleotide phosphate - reduced  (cytosol)
   Genes: LI67_RS12215

18. Glucose dehydrogenase (ubiquinone-8 as acceptor), periplasmatic (GLCDepp)
   D-glucose [periplasm] + Water [periplasm] + Ubiquinone-8 [cytosol] → D-gluconate [periplasm] + proton [periplasm] + Ubiquinol-8 [cytosol]

19. gluconokinase (GNK), EC 2.7.1.12
   ATP + D-gluconate → 6-Phospho-D-gluconate + ADP + proton  (cytosol)
   Genes: LI67_RS02310
   Rhea 19436; KEGG R01737; MetaNetX MNXR100390

20. Phosphopentomutase (PPM), EC 5.4.2.-, 5.4.2.2, 5.4.2.7
   alpha-D-Ribose 1-phosphate ⇌ alpha-D-Ribose 5-phosphate  (cytosol)
   Genes: LI67_RS04120
   MetaNetX MNXR103115

21. Phosphoribosylpyrophosphate Synthetase (PRPPS), EC 2.7.6.1
   ATP + alpha-D-Ribose 5-phosphate ⇌ AMP + proton + 5-Phospho-alpha-D-ribose 1-diphosphate  (cytosol)
   Genes: LI67_RS12870
   MetaNetX MNXR103215

22. Ribokinase (RBK), EC 2.7.1.15
   ATP + D-ribose → ADP + proton + alpha-D-Ribose 5-phosphate  (cytosol)
   Genes: LI67_RS24310
   MetaNetX MNXR103431

23. D-Ribulokinase (RBK_D), EC 2.7.1.47
   ATP + D-ribulose → ADP + proton + D-ribulose 5-phosphate(2-)  (cytosol)
   Genes: LI67_RS04425

24. L-ribulokinase (L-ribulose) (RBK_L1), EC 2.7.1.16
   ATP + L-Ribulose → ADP + proton + L-Ribulose 5-phosphate  (cytosol)
   Genes: LI67_RS04425
   MetaNetX MNXR5448

25. Xylulokinase (XYLK), EC 2.7.1.17
   ATP + D-xylulose → ADP + proton + D-xylulose 5-phosphate(2-)  (cytosol)
   Genes: LI67_RS01660
   KEGG R01639; MetaNetX MNXR105255